MapMan bin: Multi-process regulation > pyrophosphate homeostasis
Species: Spirodela polyrhiza
Database: MapMan bin assignment (PLAZA 5.0)
Identifier: 27.6
Parent bin: Multi-process regulation
Child terms with annotated genes: Multi-process regulation > pyrophosphate homeostasis > cytosolic pyrophosphatase (4); Multi-process regulation > pyrophosphate homeostasis > plastidial pyrophosphatase (1); Multi-process regulation > pyrophosphate homeostasis > proton-translocating pyrophosphatase (VHP1) (2)

Multi-process regulation > pyrophosphate homeostasis > cytosolic pyrophosphatase (4):
Spipo16G0053800, Spipo29G0022000, Spipo29G0022300, Spipo6G0070300

Multi-process regulation > pyrophosphate homeostasis > plastidial pyrophosphatase (1):
Spipo2G0106400

Multi-process regulation > pyrophosphate homeostasis > proton-translocating pyrophosphatase (VHP1) (2):
Spipo31G0011200, Spipo3G0025000
